One subsystem of EMBL GEMs Aureimonas phyllosphaerae L9 753 KACC 16231 DSM 25026, a genome-scale metabolic model of Aureimonas phyllosphaerae L9 753 KACC 16231 DSM 25026: 14 reactions and 1 gene.
The model file names no subsystems; reactions are grouped by the subsystem or pathway that their identifiers have in BiGG, VMH, KEGG or MetaCyc, so a group may be only a fragment of its pathway.

1. DPHAPC100
   CoA + C10:0-Medium-chain length Polyhydroxyalkanoate. → (R)-Hydroxydecanoyl-CoA + Medium-chain length Polyhydroxyalkanoate growing.  (cytosol)

2. PHAPC100
   (R)-Hydroxydecanoyl-CoA + Medium-chain length Polyhydroxyalkanoate growing. → CoA + C10:0-Medium-chain length Polyhydroxyalkanoate.  (cytosol)
   Genes: WP_090959502.1

3. PHAPC120
   (R)-3-Hydroxydodecanoyl-CoA + Medium-chain length Polyhydroxyalkanoate growing. → CoA + C12:0-Medium-chain length Polyhydroxyalkanoate.  (cytosol)
   Genes: WP_090959502.1

4. DPHAPC120
   CoA + C12:0-Medium-chain length Polyhydroxyalkanoate. → (R)-3-Hydroxydodecanoyl-CoA + Medium-chain length Polyhydroxyalkanoate growing.  (cytosol)

5. PHAPC121
   (R)-Hydroxydodecanoyl-5-en-CoA + Medium-chain length Polyhydroxyalkanoate growing. → CoA + C12:1-Medium-chain length Polyhydroxyalkanoate.  (cytosol)
   Genes: WP_090959502.1

6. DPHAPC121
   CoA + C12:1-Medium-chain length Polyhydroxyalkanoate. → (R)-Hydroxydodecanoyl-5-en-CoA + Medium-chain length Polyhydroxyalkanoate growing.  (cytosol)

7. PHAPC140
   (R)-3-hydroxytetradecanoyl-coa + Medium-chain length Polyhydroxyalkanoate growing. → CoA + C14:0-Medium-chain length Polyhydroxyalkanoate.  (cytosol)
   Genes: WP_090959502.1

8. DPHAPC140
   CoA + C14:0-Medium-chain length Polyhydroxyalkanoate. → (R)-3-hydroxytetradecanoyl-coa + Medium-chain length Polyhydroxyalkanoate growing.  (cytosol)

9. PHAPC141
   (R)-3-hydroxy-cis-myristol-7-eoyl-CoA + Medium-chain length Polyhydroxyalkanoate growing. → CoA + C14:1-Medium-chain length Polyhydroxyalkanoate.  (cytosol)
   Genes: WP_090959502.1

10. DPHAPC141
   CoA + C14:1-Medium-chain length Polyhydroxyalkanoate. → (R)-3-hydroxy-cis-myristol-7-eoyl-CoA + Medium-chain length Polyhydroxyalkanoate growing.  (cytosol)

11. PHAPC60
   (R)-Hydroxyhexanoyl-CoA + Medium-chain length Polyhydroxyalkanoate growing. → CoA + C6:0-Medium-chain length Polyhydroxyalkanoate  (cytosol)
   Genes: WP_090959502.1

12. DPHAPC60
   CoA + C6:0-Medium-chain length Polyhydroxyalkanoate → (R)-Hydroxyhexanoyl-CoA + Medium-chain length Polyhydroxyalkanoate growing.  (cytosol)

13. PHAPC80
   (R)-Hydroxyoctanoyl-CoA + Medium-chain length Polyhydroxyalkanoate growing. → CoA + C8:0-Medium-chain length Polyhydroxyalkanoate.  (cytosol)
   Genes: WP_090959502.1

14. DPHAPC80
   CoA + C8:0-Medium-chain length Polyhydroxyalkanoate. → (R)-Hydroxyoctanoyl-CoA + Medium-chain length Polyhydroxyalkanoate growing.  (cytosol)

Subsystem: PHAs Metabolism